Taurine and hypotaurine metabolism in unclassified Clostridiales 2 (metagenomic species pangenome msp_1373)
Subsystem of Gut microbiome atlas model msp_1373, a genome-scale metabolic model of unclassified Clostridiales 2 (metagenomic species pangenome msp_1373). It holds 3 reactions.
The model file names no subsystems; reactions are grouped by the subsystem or pathway that their identifiers have in BiGG, VMH, KEGG or MetaCyc, so a group may be only a fragment of its pathway.

- Phosphate + Acetyl-CoA + H+ <=> CoA + Acetylphosphate in the cytosol. Acetyl-CoA:orthophosphate acetyltransferase (EC 2.3.1.8), no gene assigned.
- ADP + Acetylphosphate => ATP + Acetate + H+ in the cytosol. ATP:acetate phosphotransferase (EC 2.7.2.1, 2.7.2.15), no gene assigned.
- H2O + NAD + 3-Sulfinoalanine => NADH + H+ + L-Cysteate in the cytosol. rxn01758, no gene assigned.